AMP biosynthesis via de novo pathway in Levilactobacillus brevis ATCC 367

Class: Purine metabolism. Proteins placed by automatic annotation (unreviewed entries).

Sub-pathway: AMP from IMP
Step 2 of 2: adenylosuccinate lyase (EC 4.3.2.2). Genes: LVIS_0228 (Q03TS8)
  N(6)-(1,2-dicarboxyethyl)-AMP = fumarate + AMP [RHEA:16853]
  (2S)-2-[5-amino-1-(5-phospho-beta-D-ribosyl)imidazole-4-carboxamido]succinate = 5-amino-1-(5-phospho-beta-D-ribosyl)imidazole-4-carboxamide + fumarate [RHEA:23920]
